Organism: Ancylobacter pratisalsi DSM 102029, genome GCF_010669125.1 (Alphaproteobacteria); 7 of 9 orthologous groups of one pathway present.

- FolE, GTP cyclohydrolase I (COG0302; EC 3.5.4.16): G3A50_RS19240 (WP_163076741.1, 220 aa)
- PhoA, Alkaline phosphatase (COG1785; EC 3.1.3.1): G3A50_RS20000 (WP_163076876.1, 580 aa)
- FolB, Dihydroneopterin aldolase (COG1539; EC 4.1.2.25): G3A50_RS16465 (WP_163076268.1, 120 aa)
- FolK, 7,8-dihydro-6-hydroxymethylpterin-pyrophosphokinase (COG0801; EC 2.7.6.3): G3A50_RS16130 (WP_163076211.1, 185 aa)
- FolP, Dihydropteroate synthase (COG0294; EC 2.5.1.15): G3A50_RS16125 (WP_163076210.1, 280 aa), G3A50_RS16555 (WP_163076284.1, 499 aa)
- FolC, Folylpolyglutamate synthase/Dihydrofolate synthase (COG0285; EC 6.3.2.12;EC 6.3.2.17): G3A50_RS09505 (WP_163075014.1, 447 aa)
- FolA, Dihydrofolate reductase (COG0262; EC 1.5.1.3): G3A50_RS06585 (WP_163074508.1, 175 aa)
Not found in this genome: FolE2 (COG1469), NIF3 (COG0327)

Pathway or system: Folate biosynthesis.
